Aromatic Compound degradation in Thermocrispum municipale DSM 44069
Subsystem of EMBL GEMs Thermocrispum municipale DSM 44069, a genome-scale metabolic model of Thermocrispum municipale DSM 44069. It holds 10 reactions and 7 genes.
The model file names no subsystems; reactions are grouped by the subsystem or pathway that their identifiers have in BiGG, VMH, KEGG or MetaCyc, so a group may be only a fragment of its pathway.

1. Benzyl alcohol dehydrogenase, EC 1.1.1.90
   NAD+ + Benzyl alcohol ⇌ H+ + NADH + Benzaldehyde  (cytosol)

2. Benzaldehyde dehydrogenase, EC 1.2.1.29
   H2O + NAD+ + Benzaldehyde → 2 H+ + NADH + Benzoate  (cytosol)
   Genes: WP_084612419.1

3. Succinyl:benzoate CoA transferase
   4 H+ + Succinyl-CoA + Benzoate ⇌ Succinate + Benzoyl-CoA  (cytosol)
   Genes: WP_043660307.1

4. Benzylsuccinate CoA-transferase, EC 2.8.3.15
   Succinyl-CoA + Benzylsuccinate ⇌ Succinate + Benzylsuccinyl-CoA  (cytosol)
   Genes: WP_028851330.1 and WP_084612225.1

5. Succinyl:4-hydroxybenzoate CoA transferase
   4-Hydroxybenzoate + Succinyl-CoA ⇌ Succinate + 4 hydroxybenoyl CoA  (cytosol)
   Genes: WP_043660307.1

6. Benzylsuccinyl-CoA dehydrogenase
   FADH2 + E-Phenylitaconyl-CoA → FAD + Benzylsuccinyl-CoA  (cytosol)
   Genes: WP_028850787.1

7. Benzylsuccinate synthase, EC 4.1.99.11
   Fumarate + Toluene ⇌ Benzylsuccinate  (cytosol)

8. Phenylitaconyl-CoA hydratase, EC 4.2.1.-
   H2O + E-Phenylitaconyl-CoA ⇌ (Hydroxymethylphenyl)succinyl-CoA  (cytosol)
   Genes: WP_028850490.1

9. 2-[hydroxy(phenyl)methyl]-succinyl-CoA dehydrogenase
   NAD+ + (Hydroxymethylphenyl)succinyl-CoA ⇌ H+ + NADH + O-Succinylbenzoyl-CoA  (cytosol)

10. VNDH 2, EC 1.2.1.64
   H2O + NAD+ + 4-Hydroxybenzaldehyde → 4-Hydroxybenzoate + 2 H+ + NADH  (cytosol)
   Genes: WP_028849942.1 or WP_084612419.1

Genes: WP_084612419.1, WP_028850787.1, WP_028851330.1, WP_084612225.1, WP_028850490.1, WP_043660307.1, WP_028849942.1